A KEGG organism pathway
Organism: Salinimonas iocasae (Prokaryotes > Bacteria > other Gammaproteobacteria > Salinimonas)
Genes are placed on KEGG's reference pathway by orthology. The organism may not use every step.

Reactions:
* Succinate + Quinone => Fumarate + Hydroquinone. Quinone + Succinate <=> Hydroquinone + Fumarate (R02164, EC 1.3.5.1). Catalysed by succinate dehydrogenase flavoprotein subunit: sdhA (FBQ74_08795); succinate dehydrogenase iron-sulfur subunit: FBQ74_08790; succinate dehydrogenase cytochrome b subunit: sdhC (FBQ74_08805); succinate dehydrogenase membrane anchor subunit: sdhD (FBQ74_08800).

Other genes on the map:
* FBQ74_16080: NAD(P)/FAD-dependent oxidoreductase [K03885; EC 1.6.5.9]
* petA (FBQ74_14000): ubiquinol-cytochrome c reductase iron-sulfur subunit [K00411; EC 7.1.1.8]
* FBQ74_13995: cytochrome b [K00412]
* FBQ74_13990: cytochrome c1 [K00413]
* FBQ74_03455: protoheme IX farnesyltransferase [K02257; EC 2.5.1.141]
* FBQ74_16810: protoheme IX farnesyltransferase [K02257; EC 2.5.1.141]
* cyoD (FBQ74_03460): cytochrome o ubiquinol oxidase subunit IV [K02300]
* FBQ74_16835: cytochrome c oxidase subunit 3 [K02276; EC 7.1.1.9]
* ctaD (FBQ74_16845): cytochrome c oxidase subunit I [K02274; EC 7.1.1.9]
* coxB (FBQ74_16850): cytochrome c oxidase subunit II [K02275; EC 7.1.1.9]
* FBQ74_16840: cytochrome c oxidase assembly protein [K02258]
* FBQ74_16815: heme
* ccoN (FBQ74_08100): cytochrome-c oxidase, cbb3-type subunit I [K00404; EC 7.1.1.9]
* ccoO (FBQ74_08095): cytochrome-c oxidase, cbb3-type subunit II [K00405]
* FBQ74_08090: cbb3-type cytochrome c oxidase subunit 3 [K00407]
* ccoP (FBQ74_08085): cytochrome-c oxidase, cbb3-type subunit III [K00406]
* cyoC (FBQ74_03465): cytochrome o ubiquinol oxidase subunit III [K02299]
* cyoB (FBQ74_03470): cytochrome o ubiquinol oxidase subunit I [K02298; EC 7.1.1.3]
* cyoA (FBQ74_03475): ubiquinol oxidase subunit II [K02297; EC 7.1.1.3]
* FBQ74_02260: cytochrome ubiquinol oxidase subunit I [K00425; EC 7.1.1.7]
* FBQ74_16015: cytochrome bd-I ubiquinol oxidase subunit CydA [K00425; EC 7.1.1.7]
* FBQ74_02255: cytochrome d ubiquinol oxidase subunit II [K00426; EC 7.1.1.7]
* cydB (FBQ74_16010): cytochrome d ubiquinol oxidase subunit II [K00426; EC 7.1.1.7]
* cydX (FBQ74_16005): cytochrome bd-I oxidase subunit CydX [K00424; EC 7.1.1.7]
* atpA (FBQ74_17090): F0F1 ATP synthase subunit alpha [K02111; EC 7.1.2.2, 7.2.2.1]
* atpD (FBQ74_17080): F0F1 ATP synthase subunit beta [K02112; EC 7.1.2.2, 7.2.2.1]
* atpG (FBQ74_17085): F0F1 ATP synthase subunit gamma [K02115]
* atpH (FBQ74_17095): F0F1 ATP synthase subunit delta [K02113]
* atpC (FBQ74_17075): F0F1 ATP synthase subunit epsilon [K02114]
* atpB (FBQ74_17110): F0F1 ATP synthase subunit [K02108]
* atpF (FBQ74_17100): F0F1 ATP synthase subunit [K02109]
* atpE (FBQ74_17105): F0F1 ATP synthase subunit [K02110]

This pathway is Oxidative phosphorylation - Salinimonas iocasae.
KEGG pathway salk00190
Class: Metabolism > Energy metabolism

Modules complete in this genome:
* Cytochrome c oxidase, cbb3-type (M00156)
* Cytochrome bd ubiquinol oxidase (M00153)
* Succinate dehydrogenase, prokaryotes (M00149)
* Cytochrome bc1 complex respiratory unit (M00151)
* Cytochrome c oxidase, prokaryotes (M00155)
* Cytochrome o ubiquinol oxidase (M00417)
* F-type ATPase, prokaryotes and chloroplasts (M00157)
